# Tyrosine metabolism - Cohnella cholangitidis
KEGG pathway cchl00350
Organism: Cohnella cholangitidis (Prokaryotes > Bacteria > Bacilli > Cohnella)
Projected from a reference pathway through KEGG orthologs, so not all of it need apply to this organism.
Only part of this genome's gene assignments is listed here.
Class: Metabolism > Amino acid metabolism

Reactions:
- 3,4-Dihydroxyphenylethyleneglycol <=> 3,4-Dihydroxymandelaldehyde. 3,4-Dihydroxyphenylethyleneglycol + NAD+ <=> 3,4-Dihydroxymandelaldehyde + NADH + H+ (R04880, EC 1.1.1.1). Catalysed by acetaldehyde dehydrogenase / alcohol dehydrogenase: adhE (FPL14_22370).
